Organism: Hyphomonas atlantica. Proteins placed by automatic annotation (unreviewed entries).

Sub-pathway: sirohydrochlorin from precorrin-2
Step 1 of 1: precorrin-2 dehydrogenase (EC 1.3.1.76). Genes: HY36_09145 (A0A059DY70)
  precorrin-2 + NAD(+) = sirohydrochlorin + NADH + 2 H(+) [RHEA:15613]

Pathway: siroheme biosynthesis (porphyrin-containing compound metabolism) in Hyphomonas atlantica.
